# Thiamine metabolism - Plasmodium vivax
KEGG pathway pvx00730
Organism: Plasmodium vivax (Eukaryotes > Protists > Alveolates > Apicomplexans)
Genes are placed on KEGG's reference pathway by orthology. The organism may not use every step.
Class: Metabolism > Metabolism of cofactors and vitamins

[Reactions]
- Thiamine => Thiamin diphosphate. ATP + Thiamine <=> AMP + Thiamin diphosphate (R00619, EC 2.7.6.2). Catalysed by thiamine pyrophosphokinase: PVX_099630.
- 5-(2-Hydroxyethyl)-4-methylthiazole => 4-Methyl-5-(2-phosphooxyethyl)thiazole. ATP + 5-(2-Hydroxyethyl)-4-methylthiazole <=> ADP + 4-Methyl-5-(2-phosphooxyethyl)thiazole (R04448, EC 2.7.1.50). Catalysed by hydroxyethylthiazole kinase: PVX_100930.
- Thiamin diphosphate => Thiamin triphosphate. Thiamin diphosphate + ADP <=> Thiamin triphosphate + AMP (R11319, EC 2.7.4.3). Catalysed by adenylate kinase: PVX_094660, PVX_089735, PVX_089565.
- D-Glyceraldehyde 3-phosphate + Pyruvate => 1-Deoxy-D-xylulose 5-phosphate. Pyruvate + D-Glyceraldehyde 3-phosphate <=> 1-Deoxy-D-xylulose 5-phosphate + CO2 (R05636, EC 2.2.1.7). Catalysed by 1-deoxy-D-xylulose-5-phosphate synthase: PVX_082790.
- [Enzyme]-cysteine + L-Cysteine => [Enzyme]-S-sulfanylcysteine. [Enzyme]-cysteine + L-Cysteine <=> [Enzyme]-S-sulfanylcysteine + L-Alanine (R07460, EC 2.8.1.7). Catalysed by cysteine desulfurase: PVX_081665.
